A KEGG organism pathway
Organism: Arthrobacter sp. PAMC25564 (Prokaryotes > Bacteria > Actinomycetota > Arthrobacter)
Genes are placed on KEGG's reference pathway by orthology. The organism may not use every step.

Reaction sequence 1
(1) L-Aspartate => 4-Phospho-L-aspartate. ATP + L-Aspartate <=> ADP + 4-Phospho-L-aspartate (R00480, EC 2.7.2.4). Catalysed by aspartate kinase: E5206_00825.
(2) 4-Phospho-L-aspartate => L-Aspartate 4-semialdehyde. L-Aspartate 4-semialdehyde + Orthophosphate + NADP+ <=> 4-Phospho-L-aspartate + NADPH + H+ (R02291, EC 1.2.1.11). Catalysed by aspartate-semialdehyde dehydrogenase: asd (E5206_06840).
(3) L-Aspartate 4-semialdehyde <=> L-Homoserine. L-Homoserine + NAD+ <=> L-Aspartate 4-semialdehyde + NADH + H+ (R01773, EC 1.1.1.3). Catalysed by homoserine dehydrogenase: E5206_08800. Alternatively: L-Homoserine + NADP+ <=> L-Aspartate 4-semialdehyde + NADPH + H+ (R01775, EC 1.1.1.3). Catalysed by homoserine dehydrogenase: E5206_08800.
(4) L-Homoserine => O-Phospho-L-homoserine. ATP + L-Homoserine <=> ADP + O-Phospho-L-homoserine (R01771, EC 2.7.1.39). Catalysed by homoserine kinase: E5206_08810.
(5) O-Phospho-L-homoserine => L-Threonine. O-Phospho-L-homoserine + H2O <=> L-Threonine + Orthophosphate (R01466, EC 4.2.3.1). Catalysed by threonine synthase: E5206_08805.

Reaction sequence 2
(1) 3-Phospho-D-glycerate <=> 3-Phosphonooxypyruvate. 3-Phospho-D-glycerate + NAD+ <=> 3-Phosphonooxypyruvate + NADH + H+ (R01513, EC 1.1.1.95). Catalysed by D-3-phosphoglycerate dehydrogenase / 2-oxoglutarate reductase: E5206_09645.
(2) 3-Phosphonooxypyruvate <=> O-Phospho-L-serine. O-Phospho-L-serine + 2-Oxoglutarate <=> 3-Phosphonooxypyruvate + L-Glutamate (R04173, EC 2.6.1.52). Catalysed by phosphoserine aminotransferase: E5206_18810.
(3) O-Phospho-L-serine => L-Serine. O-Phospho-L-serine + H2O <=> L-Serine + Orthophosphate (R00582, EC 3.1.3.3). Catalysed by phosphoserine phosphatase: serB (E5206_12930).

Reaction sequence 3
(1) Choline => Betaine aldehyde. Choline + Acceptor <=> Betaine aldehyde + Reduced acceptor (R01025, EC 1.1.99.1). Catalysed by choline dehydrogenase: betA (E5206_00085).
(2) Betaine aldehyde => Betaine. Betaine aldehyde + NAD+ + H2O <=> Betaine + NADH + 2 H+ (R02565, EC 1.2.1.8). Catalysed by betaine-aldehyde dehydrogenase: E5206_00080, E5206_06455. Alternatively: Betaine aldehyde + NADP+ + H2O <=> Betaine + NADPH + 2 H+ (R02566, EC 1.2.1.8). Catalysed by betaine-aldehyde dehydrogenase: E5206_00080, E5206_06455.

Reaction sequence 4
(1) Glycine + Lipoylprotein <=> [Protein]-S8-aminomethyldihydrolipoyllysine + CO2 (R03425, EC 1.4.4.2). Catalysed by glycine cleavage system P protein (glycine dehydrogenase): gcvP (E5206_02635), gcvP (E5206_18940).
(2) [Protein]-S8-aminomethyldihydrolipoyllysine + Tetrahydrofolate <=> Dihydrolipoylprotein + 5,10-Methylenetetrahydrofolate + Ammonia (R04125, EC 2.1.2.10). Catalysed by glycine cleavage system T protein (aminomethyltransferase): gcvT (E5206_02640), gcvT (E5206_18935).
(3) Dihydrolipoylprotein => Lipoylprotein. Dihydrolipoylprotein + NAD+ <=> Lipoylprotein + NADH + H+ (R03815, EC 1.8.1.4). Catalysed by dihydrolipoyl dehydrogenase: lpdA (E5206_15390).
(4) From the substrate of step 2: Glycine + Tetrahydrofolate => Ammonia + 5,10-Methylenetetrahydrofolate. Glycine + Tetrahydrofolate + NAD+ <=> 5,10-Methylenetetrahydrofolate + Ammonia + CO2 + NADH + H+ (R01221, EC 1.4.1.27). Catalysed by glycine cleavage system P protein (glycine dehydrogenase): gcvP; dihydrolipoyl dehydrogenase: lpdA; glycine cleavage system T protein (aminomethyltransferase): gcvT; glycine cleavage system H protein: gcvH (E5206_02645), gcvH (E5206_15725), gcvH (E5206_18930).

Reaction sequence 5 (genes listed for only part of it)
(1) Betaine => N,N-Dimethylglycine. Reaction R13016. No gene is listed for this step.
(2) N,N-Dimethylglycine => Sarcosine. N,N-Dimethylglycine + Tetrahydrofolate + Oxygen <=> Sarcosine + 5,10-Methylenetetrahydrofolate + Hydrogen peroxide (R01564, EC 1.5.3.10). Catalysed by dimethylglycine oxidase: E5206_00090.
(3) Sarcosine => Glycine. Sarcosine + H2O + Oxygen <=> Glycine + Formaldehyde + Hydrogen peroxide (R00610, EC 1.5.3.1). Catalysed by sarcosine oxidase, subunit alpha: E5206_04450, E5206_09885; sarcosine oxidase, subunit beta: E5206_04460, E5206_09875; sarcosine oxidase, subunit delta: E5206_04455, E5206_09880; sarcosine oxidase, subunit gamma: E5206_04445, E5206_09890. Alternatively: Sarcosine + Tetrahydrofolate + Oxygen <=> Glycine + 5,10-Methylenetetrahydrofolate + Hydrogen peroxide (R12967, EC 1.5.3.24). Catalysed by sarcosine oxidase, subunit alpha: E5206_04450, E5206_09885; sarcosine oxidase, subunit beta: E5206_04460, E5206_09875; sarcosine oxidase, subunit delta: E5206_04455, E5206_09880; sarcosine oxidase, subunit gamma: E5206_04445, E5206_09890.
(4) Glycine <=> L-Serine. 5,10-Methylenetetrahydrofolate + Glycine + H2O <=> Tetrahydrofolate + L-Serine (R00945, EC 2.1.2.1). Catalysed by glycine hydroxymethyltransferase: E5206_02650, E5206_04465, E5206_09870, E5206_17695, E5206_18925.
(5) L-Serine => Pyruvate. L-Serine <=> Pyruvate + Ammonia (R00220, EC 4.3.1.17, 4.3.1.19). Catalysed by L-serine dehydratase: E5206_02655, E5206_04440, E5206_09895, E5206_18920; threonine dehydratase: E5206_17475.

Further reactions
- L-Serine + L-Homocysteine => L-Cystathionine. L-Serine + L-Homocysteine <=> L-Cystathionine + H2O (R01290, EC 4.2.1.22). Catalysed by cystathionine beta-synthase: E5206_06675.
- L-Threonine <=> Glycine. L-Threonine <=> Glycine + Acetaldehyde (R00751, EC 4.1.2.48). Catalysed by threonine aldolase: E5206_15190.
- Glycine <=> L-2-Amino-3-oxobutanoic acid. Acetyl-CoA + Glycine <=> CoA + L-2-Amino-3-oxobutanoic acid (R00371, EC 2.3.1.29). Catalysed by glycine C-acetyltransferase: E5206_16835.
- Aminoacetone => Methylglyoxal. Aminoacetone + H2O + Oxygen <=> Methylglyoxal + Ammonia + Hydrogen peroxide (R02529, EC 1.4.3.21). Catalysed by primary-amine oxidase: E5206_13635.
- Creatine => Sarcosine. Creatine + H2O <=> Sarcosine + Urea (R01566, EC 3.5.3.3). Catalysed by creatinase: E5206_00145, E5206_04485, E5206_09860.
- Glycine <=> L-Allothreonine. L-Allothreonine <=> Glycine + Acetaldehyde (R06171, EC 4.1.2.48). Catalysed by threonine aldolase: E5206_15190.
- L-Threonine => 2-Oxobutanoate. L-Threonine <=> 2-Oxobutanoate + Ammonia (R00996, EC 4.3.1.19). Catalysed by threonine dehydratase: E5206_17475.
- L-Threonine => L-2-Amino-3-oxobutanoic acid. L-Threonine + NAD+ <=> L-2-Amino-3-oxobutanoic acid + NADH + H+ (R01465, EC 1.1.1.103). Catalysed by threonine 3-dehydrogenase: E5206_16840.
- L-Serine => L-Cysteine. L-Serine + Hydrogen sulfide <=> L-Cysteine + H2O (R00891, EC 4.2.1.22). Catalysed by cystathionine beta-synthase: E5206_06675.
- L-Serine => L-Tryptophan. L-Serine + Indoleglycerol phosphate <=> L-Tryptophan + D-Glyceraldehyde 3-phosphate + H2O (R02722, EC 4.2.1.20). Catalysed by tryptophan synthase alpha chain: E5206_14995; tryptophan synthase beta chain: trpB (E5206_15000).
- D-Glycerate => 2-Phospho-D-glycerate. D-Glycerate + ATP <=> 2-Phospho-D-glycerate + ADP (R08572, EC 2.7.1.165). Catalysed by glycerate 2-kinase: E5206_02375.
- 2-Phospho-D-glycerate <=> 3-Phospho-D-glycerate (R01518, EC 5.4.2.11). Catalysed by 2,3-bisphosphoglycerate-dependent phosphoglycerate mutase: E5206_19135.

Compounds on the reference map, across all species
CO2; Ammonia; Pyruvate; Glycine; Glyoxylate; L-Aspartate; L-Serine; L-Tryptophan; L-Cysteine; Tetrahydrofolate; 2-Oxobutanoate; Choline; 5,10-Methylenetetrahydrofolate; Hydroxypyruvate; L-Threonine; 3-Phospho-D-glycerate; Sarcosine; D-Glycerate; L-Homoserine; Creatine; 5-Aminolevulinate; L-Aspartate 4-semialdehyde; Methylglyoxal; Betaine aldehyde; Guanidinoacetate; 2-Phospho-D-glycerate; Betaine; D-Serine; 1,3-Diaminopropane; O-Phospho-L-serine; N,N-Dimethylglycine; O-Phospho-L-homoserine; [Protein]-S8-aminomethyldihydrolipoyllysine; Aminoacetone; Lipoylprotein; L-Cystathionine; Phosphatidylserine; Dihydrolipoylprotein; 4-Phospho-L-aspartate; (R)-1-Aminopropan-2-ol; 3-Phosphonooxypyruvate; L-2,4-Diaminobutanoate; L-2-Amino-3-oxobutanoic acid; L-Allothreonine; Ectoine; N(gamma)-Acetyldiaminobutyrate; 5-Hydroxyectoine; N(alpha)-Acetyl-L-2,4-diaminobutyrate

This pathway is Glycine, serine and threonine metabolism - Arthrobacter sp. PAMC25564.
KEGG pathway artp00260
Class: Metabolism > Amino acid metabolism

Serine is derived from 3-phospho-D-glycerate, an intermediate of glycolysis, and glycine is derived from serine. Threonine is an essential amino acid, which animals cannot synthesize. In bacteria and plants, threonine is derived from aspartate.

Modules complete in this genome
- Serine biosynthesis, glycerate-3P => serine (M00020)
- Threonine biosynthesis, aspartate => homoserine => threonine (M00018)
- Betaine biosynthesis, choline => betaine (M00555)
- Glycine cleavage system (M00621)

Related pathways
- Glycolysis / Gluconeogenesis; Citrate cycle (TCA cycle); Purine metabolism; Alanine, aspartate and glutamate metabolism; Cysteine and methionine metabolism; Valine, leucine and isoleucine biosynthesis; Lysine biosynthesis; Arginine and proline metabolism; Cyanoamino acid metabolism; D-Amino acid metabolism; Glycerophospholipid metabolism; Sphingolipid metabolism; Pyruvate metabolism; Glyoxylate and dicarboxylate metabolism; Propanoate metabolism; Methane metabolism; Porphyrin metabolism; Sulfur metabolism
